Organism: Eucalyptus grandis
Source: MapMan bin assignment (PLAZA 5.0)

SPC endoplasmic signal peptidase complex (8):
- Eucgr.B01125
- LOC104454372 (probable signal peptidase complex subunit 2)
- LOC104449456 (signal peptidase complex catalytic subunit SEC11A)
- LOC104436674 (signal peptidase complex catalytic subunit SEC11A)
- LOC104415540 (signal peptidase complex subunit 3B)
- LOC104433663 (probable signal peptidase complex subunit 1)
- Eucgr.F02110
- LOC104428635 (signal peptidase complex subunit 3B)

Site-1 protease (1):
- LOC104438271 (subtilisin-like protease SBT6.1)

Site-2 protease (1):
- LOC104445846 (membrane-bound transcription factor site-2 protease homolog)

Signal peptidase (5):
- LOC104414233 (signal peptide peptidase-like 3)
- LOC104421470 (signal peptide peptidase)
- LOC104441734 (signal peptide peptidase-like 2)
- LOC104442110 (signal peptide peptidase-like 4)
- LOC104448705 (signal peptide peptidase-like 1)

Gamma secretase complex (5):
- Eucgr.A00271
- LOC104418119 (probable gamma-secretase subunit PEN-2)
- LOC104425312 (presenilin-like protein At1g08700)
- LOC104433040 (gamma-secretase subunit APH1-like)
- LOC104449740 (nicastrin)

MapMan bin: Protein modification > targeting peptide maturation > endomembrane system
Identifier: 18.11.1
Parent bin: Protein modification > targeting peptide maturation
Child terms with annotated genes: Protein modification > targeting peptide maturation > endomembrane system > SPC endoplasmic signal peptidase complex (8); Protein modification > targeting peptide maturation > endomembrane system > site-1 protease (S1P) (1); Protein modification > targeting peptide maturation > endomembrane system > site-2 protease (S2P) (1); Protein modification > targeting peptide maturation > endomembrane system > signal peptidase (SPP) (5); Protein modification > targeting peptide maturation > endomembrane system > gamma secretase complex (5)
